5-phospho-alpha-D-ribose 1-diphosphate biosynthesis in Roseicyclus mahoneyensis

Class: Metabolic intermediate biosynthesis. Proteins placed by automatic annotation (unreviewed entries).

Sub-pathway: 5-phospho-alpha-D-ribose 1-diphosphate from D-ribose 5-phosphate (route II)
Step 3 of 3: ribose 1,5-bisphosphate phosphokinase (EC 2.7.4.23). Genes: phnN (C7455_11044, A0A316GBX7)
  alpha-D-ribose 1,5-bisphosphate + ATP = 5-phospho-alpha-D-ribose 1-diphosphate + ADP [RHEA:20109]

Not placed at a step:
Member: phosphopentomutase (EC 5.4.2.7). Genes: deoB (C7455_11427, A0A316G5Q6)
  alpha-D-ribose 1-phosphate = D-ribose 5-phosphate [RHEA:18793]
  2-deoxy-alpha-D-ribose 1-phosphate = 2-deoxy-D-ribose 5-phosphate [RHEA:27658]
